Organism: Boudabousia tangfeifanii VUL4 3, genome GCF_001856685.1 (Actinomycetota); 3 of 6 orthologous groups of one pathway present.

- PpsA, Phosphoenolpyruvate synthase/pyruvate phosphate dikinase (COG0574; EC 2.7.9.1;EC 2.7.9.2): BK816_RS01715 (WP_071163637.1, 904 aa)
- PckG, Phosphoenolpyruvate carboxykinase, GTP-dependent (COG1274; EC 4.1.1.32): BK816_RS06950 (WP_071164521.1, 611 aa)
- SuhB, Archaeal fructose-1,6-bisphosphatase (COG0483; EC 3.1.3.11): BK816_RS02280 (WP_071163737.1, 281 aa)
Not found in this genome: PckA (COG1866), Fbp (COG0158), FbpC (COG3855)

Pathway or system: Gluconeogenesis.
